phosphatidylcholine biosynthesis II

Organism: Zea mays P39
Source: MaizeGDB_E2P2_P39 E2P2 pathway table (computationally predicted pathway/genome database)

Identifier: PWY4FS-2
Pathway class: Phosphatidylcholine Biosynthesis
Evidence in the reference record: experimental
References: PMID 11115895, 16666464, 16666397, 7998981

Summary (from the reference record of this pathway):
Phosphatidylcholine is one of the major constituents of membrane phospholipids (see superpathway of phospholipid biosynthesis II (plants)). The phosphatidylcholine biosynthetic pathways vary among different organisms. There are at least four alternative routes have been reported in plants. Two additional routes were reported in animals[PMID 438165] and bacteria[PMID 10858449]. 1) The Kennedy pathway (phosphatidylcholine biosynthesis I) depends on choline kinase and on the availability of choline. 2) The second pathway (depicted here) depends on three consecutive N-methylation steps that are carried out on phospho-bases, phosphoethanolamine, phospho-N-methylethanolamine, and phospho-N-dimethylethanolamine. 3) The third pathway (phosphatidylcholine biosynthesis III) depends on an initial N-methylation with phospho-base phosphoethanolamine, and followed by two downstream N-methylations on phosphatidyl-bases, phosphatidyl-N-methylethanolamine and phosphatidyl-N-dimethylethanolamine. In plants, phosphatidyl-N-methylethanolamine is believed to be derived from CDP-methylethanolamine, whereas in animals, it is a direct methylation product from phosphatidylethanolamine[PMID 438165]. 4) The forth pathway (phosphatidylcholine biosynthesis IV) depends on two N-methylations with phospho-base phosphoethanolamine and phospho-N-methylethanolamine, followed by a downstream N-methylation on phosphatidyl-base phosphatidyl-N-dimethylethanolamine. Radio tracer experiments with crude cell extracts suggested such a pathway in Lemna and carrot[PMID 16666464], but not in soybean. An Arabidopsis gene (AtNMT1) was isolated through functional complementation of a yeast mutant deficient in phosphatidylcholine. Assay of the AtNMT1 recombinant enzyme indicated that it catalyzes three sequential methylations of phosphoethanolamine to form phosphocholine[PMID 11115895].

Reaction steps:
1. S-adenosyl-L-methionine + O-phosphoethanolamine => H+ + S-adenosyl-L-homocysteine + N-methylethanolamine phosphate (EC 2.1.1.103; 2.1.1.103-RXN)
   enzyme: phosphoethanolamine N-methyltransferase, encoded by Zm00040ab043840, Zm00040ab048570, Zm00040ab158100, Zm00040ab159200, Zm00040ab166280, Zm00040ab236570, Zm00040ab313680, Zm00040ab368390, Zm00040ab384490, Zm00040ab391320
2. S-adenosyl-L-methionine + N-methylethanolamine phosphate => H+ + N-dimethylethanolamine phosphate + S-adenosyl-L-homocysteine (EC 2.1.1.103; RXN-5642)
   no enzyme is linked to this step in the database
3. S-adenosyl-L-methionine + N-dimethylethanolamine phosphate => H+ + phosphocholine + S-adenosyl-L-homocysteine (EC 2.1.1.103; RXN-5643)
   no enzyme is linked to this step in the database
4. H+ + phosphocholine + CTP => CDP-choline + diphosphate (EC 2.7.7.15; 2.7.7.15-RXN)
   enzyme: choline-phosphate cytidylyltransferase, encoded by Zm00040ab026460, Zm00040ab183320, Zm00040ab248680, Zm00040ab442390
5. a 1,2-diacyl-sn-glycerol + CDP-choline => a phosphatidylcholine + CMP + H+ (EC 2.7.8.2; RXN-5781)
   enzyme: diacylglycerol cholinephosphotransferase, encoded by Zm00040ab127350, Zm00040ab245410, Zm00040ab274140, Zm00040ab294450, Zm00040ab296820, Zm00040ab400790, Zm00040ab410810

Genes (21): Zm00040ab043840, Zm00040ab048570, Zm00040ab158100, Zm00040ab159200, Zm00040ab166280, Zm00040ab236570, Zm00040ab313680, Zm00040ab368390, Zm00040ab384490, Zm00040ab391320, Zm00040ab026460, Zm00040ab183320, Zm00040ab248680, Zm00040ab442390, Zm00040ab127350, Zm00040ab245410, Zm00040ab274140, Zm00040ab294450, Zm00040ab296820, Zm00040ab400790, Zm00040ab410810
